# Sulfur metabolism - Cognaticolwellia beringensis
KEGG pathway cber00920
Organism: Cognaticolwellia beringensis (Prokaryotes > Bacteria > other Gammaproteobacteria > Cognaticolwellia)
Projected from a reference pathway through KEGG orthologs, so not all of it need apply to this organism.
Class: Metabolism > Energy metabolism

Sulfur is an essential element for life and the metabolism of organic sulfur compounds plays an important role in the global sulfur cycle. Sulfur occurs in various oxidation states ranging from +6 in sulfate to -2 in sulfide (H2S). Sulfate reduction can occur in both an energy consuming assimilatory pathway and an energy producing dissimilatory pathway. The assimilatory pathway, which is found in a wide range of organisms, produces reduced sulfur compounds for the biosynthesis of S-containing amino acids and does not lead to direct excretion of sulfide. In the dissimilatory pathway, which is restricted to obligatory anaerobic bacterial and archaeal lineages, sulfate (or sulfur) is the terminal electron acceptor of the respiratory chain producing large quantities of inorganic sulfide. Both pathways start from the activation of sulfate by reaction with ATP to form adenylyl sulfate (APS). In the assimilatory pathway APS is converted to 3'-phosphoadenylyl sulfate (PAPS) and then reduced to sulfite, and sulfite is further reduced to sulfide by the assimilatory sulfite reductase. In the dissimilatory pathway APS is directly reduced to sulfite, and sulfite is further reduced to sulfide by the dissimilatory sulfite reductase. The capacity for oxidation of sulfur is quite widespread among bacteria and archaea, comprising phototrophs and chemolithoautotrophs. The SOX (sulfur-oxidation) system is a well-known sulfur oxidation pathway and is found in both photosynthetic and non-photosynthetic sulfur-oxidizing bacteria. Green sulfur bacteria and purple sulfur bacteria carry out anoxygenic photosynthesis with reduced sulfur compounds such as sulfide and elemental sulfur, as well as thiosulfate (in some species with the SOX system), as the electron donor for photoautotrophic growth. In some chemolithoautotrophic sulfur oxidizers (such as Thiobacillus denitrificans), it has been suggested that dissimilatory sulfur reduction enzymes operate in the reverse direction, forming a sulfur oxidation pathway from sulfite to APS and then to sulfate.

Assimilatory sulfate reduction, sulfate => H2S (module M00176, complete in this genome):
1) Sulfate <=> Adenylyl sulfate. ATP + Sulfate <=> Diphosphate + Adenylyl sulfate (R00529, EC 2.7.7.4). Catalysed by sulfate adenylyltransferase subunit 1: B5D82_01970; sulfate adenylyltransferase subunit 2: B5D82_01960.
2) Adenylyl sulfate => 3'-Phosphoadenylyl sulfate. ATP + Adenylyl sulfate <=> ADP + 3'-Phosphoadenylyl sulfate (R00509, EC 2.7.1.25). Catalysed by adenylylsulfate kinase: cysC (B5D82_01980).
3) 3'-Phosphoadenylyl sulfate => Sulfite. Thioredoxin + 3'-Phosphoadenylyl sulfate <=> Thioredoxin disulfide + Sulfite + Adenosine 3',5'-bisphosphate (R02021, EC 1.8.4.8). Catalysed by phosphoadenosine phosphosulfate reductase: B5D82_10700.
4) Sulfite <=> Hydrogen sulfide. Hydrogen sulfide + 3 NADP+ + 3 H2O <=> Sulfite + 3 NADPH + 3 H+ (R00858, EC 1.8.1.2). Catalysed by sulfite reductase (NADPH) flavoprotein alpha-component: B5D82_10690; sulfite reductase (NADPH) hemoprotein beta-component: cysI (B5D82_10695).

Cysteine biosynthesis, serine => cysteine (module M00021, complete in this genome):
1) L-Serine => O-Acetyl-L-serine. L-Serine + Acetyl-CoA <=> O-Acetyl-L-serine + CoA (R00586, EC 2.3.1.30). Catalysed by serine O-acetyltransferase: B5D82_09510, cysE (B5D82_02420).
2) O-Acetyl-L-serine + Hydrogen sulfide => L-Cysteine. O-Acetyl-L-serine + Hydrogen sulfide <=> L-Cysteine + Acetate (R00897, EC 2.5.1.47). Catalysed by cysteine synthase: cysK (B5D82_19700).

Dimethylsulfoniopropionate (DMSP) degradation, demethylation pathway, DMSP => methanethiol (module M00990, partly present):
1) S,S-Dimethyl-beta-propiothetin => 3-(Methylthio)propanoate. Reaction R10333. No gene is listed for this step.
2) 3-(Methylthio)propanoate => 3-(Methylthio)propanoyl-CoA. ATP + 3-(Methylthio)propanoate + CoA <=> AMP + Diphosphate + 3-(Methylthio)propanoyl-CoA (R10820, EC 6.2.1.44). Catalysed by 3-(methylthio)propionyl---CoA ligase: B5D82_08015.
3) 3-(Methylthio)propanoyl-CoA => 3-(Methylthio)acryloyl-CoA. 3-(Methylthio)propanoyl-CoA + Acceptor <=> 3-(Methylthio)acryloyl-CoA + Reduced acceptor (R11130, EC 1.3.99.41). Catalysed by 3-(methylsulfanyl)propanoyl-CoA dehydrogenase: B5D82_17895, B5D82_19375, B5D82_00605.
4) 3-(Methylthio)acryloyl-CoA => Methanethiol + Acetaldehyde. Reaction R10936. No gene is listed for this step.

Further reactions:
* 3'-Phosphoadenylyl sulfate => Adenylyl sulfate. 3'-Phosphoadenylyl sulfate + H2O <=> Adenylyl sulfate + Orthophosphate (R00508, EC 3.1.3.7). Catalysed by 3'(2'), 5'-bisphosphate nucleotidase: cysQ (B5D82_10555).
* Sulfite => Sulfate. Sulfite + Oxygen + H2O <=> Sulfate + Hydrogen peroxide (R00533, EC 1.8.3.1). Catalysed by sulfite oxidase: B5D82_04190.
* O-Succinyl-L-homoserine + Hydrogen sulfide => Succinate + L-Homocysteine. O-Succinyl-L-homoserine + Hydrogen sulfide <=> L-Homocysteine + Succinate (R01288, EC 2.5.1.48). Catalysed by cystathionine gamma-synthase: metB (B5D82_09875).
* Thiosulfate => Sulfite. Thiosulfate + Cyanide ion <=> Sulfite + Thiocyanate (R01931, EC 2.8.1.1). Catalysed by thiosulfate/3-mercaptopyruvate sulfurtransferase: B5D82_10400; thiosulfate sulfurtransferase: B5D82_07290.
* L-Homoserine => O-Succinyl-L-homoserine. Succinyl-CoA + L-Homoserine <=> CoA + O-Succinyl-L-homoserine (R01777, EC 2.3.1.46). Catalysed by homoserine O-succinyltransferase/O-acetyltransferase: B5D82_14175.

Modules complete in this genome:
* Cysteine biosynthesis, serine => cysteine (M00021)
* Assimilatory sulfate reduction, sulfate => H2S (M00176)
